Metabolic network seed_Seed192222_1 of Campylobacter jejuni subsp. jejuni serotype O:2 (strain ATCC 700819 / NCTC 11168): one group of reactions.

- Carbamoyl-phosphate:L-ornithine carbamoyltransferase (rxn01019): carbamoyl phosphate + L-ornithine => H(+) + L-citrulline + phosphate [cytoplasm]. Genes: peg.922
- Methyltransferase (rxn11944): S-adenosyl-L-homocysteine + H(+) + 5-methyltetrahydropteroyltri-L-glutamate <=> tetrahydropteroyltri-L-glutamate + S-adenosyl-L-methionine [cytoplasm]. Genes: peg.1126
- 5-Methyltetrahydrofolate:L-homocysteine S-methyltransferase (rxn00693): (6S)-5,6,7,8-tetrahydrofolate + L-methionine <=> (6S)-5-methyl-5,6,7,8-tetrahydrofolate + L-homocysteine [cytoplasm]
- 5-Methyltetrahydropteroyltri-L-glutamate:L-homocysteine S-methyltransferase (rxn03052): tetrahydropteroyltri-L-glutamate + L-methionine <=> L-homocysteine + 5-methyltetrahydropteroyltri-L-glutamate [cytoplasm]. Genes: peg.1126
- R05614 (rxn11946): S-adenosyl-L-homocysteine + ubiquinone-8 <=> S-adenosyl-L-methionine + 3-demethylubiquinol-8 [cytoplasm]
- R06859 (rxn04674): S-adenosyl-L-methionine + demethylphylloquinone => S-adenosyl-L-homocysteine + phylloquinone + H(+) [cytoplasm]. Genes: peg.293
- 10-Formyltetrahydrofolate:5'-phosphoribosylglycinamide formyltransferase (rxn03004): N(2)-formyl-N(1)-(5-phospho-beta-D-ribosyl)glycinamide + (6S)-5,6,7,8-tetrahydrofolate + H(+) <=> N(1)-(5-phospho-beta-D-ribosyl)glycinamide + (6R)-10-formyltetrahydrofolate [cytoplasm]. Genes: peg.175
- 5,10-Methylenetetrahydrofolate:glycine hydroxymethyltransferase (rxn00692): (6S)-5,6,7,8-tetrahydrofolate + L-serine <=> (6R)-5,10-methylene-5,6,7,8-tetrahydrofolate + glycine + H2O [cytoplasm]. Genes: peg.370
- 5,10-Methylenetetrahydrofolate:3-methyl-2-oxobutanoate hydroxymethyltransferase (rxn00912): (6S)-5,6,7,8-tetrahydrofolate + 2-dehydropantoate <=> (6R)-5,10-methylene-5,6,7,8-tetrahydrofolate + 3-methyl-2-oxobutanoate + H2O [cytoplasm]. Genes: peg.267
- 5,10-Methylenetetrahydrofolate:dUMP C-methyltransferase (rxn01520): (6R)-5,10-methylene-5,6,7,8-tetrahydrofolate + dUMP => dTMP + 7,8-dihydrofolate [cytoplasm]
- 10-Formyltetrahydrofolate:5'-phosphoribosyl-5-amino-4-imidazolecarboxamide formyltransferase (rxn03137): 5-amino-1-(5-phospho-beta-D-ribosyl)imidazole-4-carboxamide + (6R)-10-formyltetrahydrofolate <=> (6S)-5,6,7,8-tetrahydrofolate + 5-formamido-1-(5-phospho-D-ribosyl)imidazole-4-carboxamide [cytoplasm]. Genes: peg.883
- S-adenosyl-L-methionine:3-(all-trans-octaprenyl)benzene-1,2-diol 2-O-methyltransferase (rxn03395): S-adenosyl-L-homocysteine + 2-methoxy-6-(all-trans-octaprenyl)phenol + H(+) <=> S-adenosyl-L-methionine + 3-(all-trans-octaprenyl)benzene-1,2-diol [cytoplasm]
- UDP-L-rhamnose:flavonol-3-O-D-glucoside L-rhamnosyltransferase (rxn03397): S-adenosyl-L-methionine + 6-methoxy-2-all-trans-octaprenyl-1,4-benzoquinone => S-adenosyl-L-homocysteine + 2-methoxy-5-methyl-6-all-trans-octaprenyl-1,4-benzoquinone + H(+) [cytoplasm]. Genes: peg.293
- carbamoyl-phosphate:L-aspartate carbamoyltransferase (rxn01018): L-aspartate + carbamoyl phosphate => N-carbamoyl-L-aspartate + H(+) + phosphate [cytoplasm]. Genes: peg.1024

Group: Transferases: transferring one-carbon groups (EC 2.1)
